Organism: Actinosynnema mirum DSM 43827. Proteins placed by automatic annotation (unreviewed entries).

Member: tRNA (guanine(46)-N(7))-methyltransferase (EC 2.1.1.33). Genes: trmB (Amir_7016, C6WSD8)
  guanosine(46) in tRNA + S-adenosyl-L-methionine = N(7)-methylguanosine(46) in tRNA + S-adenosyl-L-homocysteine [RHEA:42708]

Pathway: N(7)-methylguanine-tRNA biosynthesis (trna modification) in Actinosynnema mirum DSM 43827.
